Organism: Odoribacter laneus YIT 12061. Proteins placed by automatic annotation (unreviewed entries).

Member: D-alanine--D-alanine ligase (EC 6.3.2.4). Genes: ddl (HMPREF9449_01971, H1DJ99)
  2 D-alanine + ATP = D-alanyl-D-alanine + ADP + phosphate + H(+) [RHEA:11224]
Member: UDP-N-acetylmuramate dehydrogenase (EC 1.3.1.98). Genes: murB (HMPREF9449_01957, H1DJ85)
  UDP-N-acetyl-alpha-D-muramate + NADP(+) = UDP-N-acetyl-3-O-(1-carboxyvinyl)-alpha-D-glucosamine + NADPH + H(+) [RHEA:12248]
Member: glutamate racemase (EC 5.1.1.3). Genes: murI (HMPREF9449_01985, H1DJB3)
  L-glutamate = D-glutamate [RHEA:12813]
Member: UDP-N-acetylmuramoyl-L-alanine--D-glutamate ligase (EC 6.3.2.9). Genes: murD (HMPREF9449_01737, H1DHK1)
  UDP-N-acetyl-alpha-D-muramoyl-L-alanine + D-glutamate + ATP = UDP-N-acetyl-alpha-D-muramoyl-L-alanyl-D-glutamate + ADP + phosphate + H(+) [RHEA:16429]
Member: UDP-N-acetylglucosamine 1-carboxyvinyltransferase (EC 2.5.1.7). Genes: murA (HMPREF9449_02553, H1DJW7)
  phosphoenolpyruvate + UDP-N-acetyl-alpha-D-glucosamine = UDP-N-acetyl-3-O-(1-carboxyvinyl)-alpha-D-glucosamine + phosphate [RHEA:18681]
Member: UDP-N-acetylmuramate--L-alanine ligase (EC 6.3.2.8). Genes: murC (HMPREF9449_01734, H1DHJ8)
  UDP-N-acetyl-alpha-D-muramate + L-alanine + ATP = UDP-N-acetyl-alpha-D-muramoyl-L-alanine + ADP + phosphate + H(+) [RHEA:23372]
Member: UDP-N-acetylmuramoyl-L-alanyl-D-glutamate--2,6-diaminopimelate ligase (EC 6.3.2.13). Genes: murE (HMPREF9449_01739, H1DHK3)
  UDP-N-acetyl-alpha-D-muramoyl-L-alanyl-D-glutamate + meso-2,6-diaminopimelate + ATP = UDP-N-acetyl-alpha-D-muramoyl-L-alanyl-gamma-D-glutamyl-meso-2,6-diaminopimelate + ADP + phosphate + H(+) [RHEA:23676]
Member: peptidoglycan glycosyltransferase (EC 2.4.99.28). Genes: mtgA (HMPREF9449_02987, H1DL51)
  [GlcNAc-(1->4)-Mur2Ac(oyl-L-Ala-gamma-D-Glu-L-Lys-D-Ala-D-Ala)](n)-di-trans,octa-cis-undecaprenyl diphosphate + beta-D-GlcNAc-(1->4)-Mur2Ac(oyl-L-Ala-gamma-D-Glu-L-Lys-D-Ala-D-Ala)-di-trans,octa-cis-undecaprenyl diphosphate = [GlcNAc-(1->4)-Mur2Ac(oyl-L-Ala-gamma-D-Glu-L-Lys-D-Ala-D-Ala)](n+1)-di-trans,octa-cis-undecaprenyl diphosphate + di-trans,octa-cis-undecaprenyl diphosphate + H(+) [RHEA:23708]
Member: UDP-N-acetylmuramoyl-tripeptide--D-alanyl-D-alanine ligase (EC 6.3.2.10). Genes: murF (HMPREF9449_02009, H1DJD7)
  D-alanyl-D-alanine + UDP-N-acetyl-alpha-D-muramoyl-L-alanyl-gamma-D-glutamyl-meso-2,6-diaminopimelate + ATP = UDP-N-acetyl-alpha-D-muramoyl-L-alanyl-gamma-D-glutamyl-meso-2,6-diaminopimeloyl-D-alanyl-D-alanine + ADP + phosphate + H(+) [RHEA:28374]
Member: phospho-N-acetylmuramoyl-pentapeptide-transferase (EC 2.7.8.13). Genes: mraY (HMPREF9449_01738, H1DHK2)
  UDP-N-acetyl-alpha-D-muramoyl-L-alanyl-gamma-D-glutamyl-meso-2,6-diaminopimeloyl-D-alanyl-D-alanine + di-trans,octa-cis-undecaprenyl phosphate = di-trans,octa-cis-undecaprenyl diphospho-N-acetyl-alpha-D-muramoyl-L-alanyl-D-glutamyl-meso-2,6-diaminopimeloyl-D-alanyl-D-alanine + UMP [RHEA:28386]
Member: undecaprenyldiphospho-muramoylpentapeptide beta-N-acetylglucosaminyltransferase (EC 2.4.1.227). Genes: murG (HMPREF9449_01735, H1DHJ9)
  di-trans,octa-cis-undecaprenyl diphospho-N-acetyl-alpha-D-muramoyl-L-alanyl-D-glutamyl-meso-2,6-diaminopimeloyl-D-alanyl-D-alanine + UDP-N-acetyl-alpha-D-glucosamine = di-trans,octa-cis-undecaprenyl diphospho-[N-acetyl-alpha-D-glucosaminyl-(1->4)]-N-acetyl-alpha-D-muramoyl-L-alanyl-D-glutamyl-meso-2,6-diaminopimeloyl-D-alanyl-D-alanine + UDP + H(+) [RHEA:31227]
Other members. Genes: HMPREF9449_01252 (H1DG66), HMPREF9449_01253 (H1DG67)

Pathway: peptidoglycan biosynthesis (cell wall biogenesis) in Odoribacter laneus YIT 12061.
